RNA processing > organelle machinery > pre-mRNA splicing
Allium sativum, MapMan bin assignment (PLAZA 5.0)

Identifier: 16.11.4
Parent bin: RNA processing > organelle machinery
Child terms with annotated genes: RNA processing > organelle machinery > pre-mRNA splicing > plastidial RNA splicing (22); RNA processing > organelle machinery > pre-mRNA splicing > mitochondrial RNA splicing (28)

RNA processing > organelle machinery > pre-mRNA splicing > plastidial RNA splicing (22):
Asa1G00227, Asa1G03435, Asa2G06616, Asa3G01587, Asa4G00823, Asa4G01069, Asa4G01074, Asa4G01259, Asa4G01440, Asa4G05512, Asa4G05698, Asa4G06511, Asa5G02080, Asa5G02221, Asa5G02225, Asa5G04455, Asa7G00930, Asa7G01099, Asa7G02484, Asa7G02485, Asa7G03788, Asa8G05135

RNA processing > organelle machinery > pre-mRNA splicing > mitochondrial RNA splicing (28):
- Asa0G01218
- Asa0G01506
- Asa0G02542
- Asa0G05079
- Asa1G00617
- Asa1G00875
- Asa1G01299
- Asa1G04570
- Asa2G03076
- Asa2G07162
- Asa2G07163
- Asa4G01044
- Asa4G01126
- Asa4G02794
- Asa4G05720
- Asa4G05892
- Asa4G06129
- Asa5G01151
- Asa5G05033
- Asa5G05036
- Asa6G00132
- Asa6G01535
- Asa6G04136
- Asa6G05598
- Asa8G01116
- Asa8G01118
- Asa8G01604
- Asa8G01606
